L-arginine biosynthesis in Stappia albiluteola

Class: Amino-acid biosynthesis. Proteins placed by automatic annotation (unreviewed entries).

Sub-pathway: N(2)-acetyl-L-ornithine from L-glutamate
Step 1 of 4: amino-acid N-acetyltransferase (EC 2.3.1.1); glutamate N-acetyltransferase (EC 2.3.1.35). Genes: argJ (H2509_16375, A0A839AIW8)
  L-glutamate + acetyl-CoA = N-acetyl-L-glutamate + CoA + H(+) [RHEA:24292]
  N(2)-acetyl-L-ornithine + L-glutamate = N-acetyl-L-glutamate + L-ornithine [RHEA:15349]
Step 2 of 4: acetylglutamate kinase (EC 2.7.2.8). Genes: argB (H2509_03620, A0A839AAY6)
  N-acetyl-L-glutamate + ATP = N-acetyl-L-glutamyl 5-phosphate + ADP [RHEA:14629]
Step 3 of 4: N-acetyl-gamma-glutamyl-phosphate reductase (EC 1.2.1.38). Genes: argC (H2509_15895, A0A839AI61)
  N-acetyl-L-glutamate 5-semialdehyde + phosphate + NADP(+) = N-acetyl-L-glutamyl 5-phosphate + NADPH + H(+) [RHEA:21588]
Step 4 of 4: acetylornithine transaminase (EC 2.6.1.11). Genes: argD (H2509_18940, A0A839AH79)
  N(2)-acetyl-L-ornithine + 2-oxoglutarate = N-acetyl-L-glutamate 5-semialdehyde + L-glutamate [RHEA:18049]

Sub-pathway: carbamoyl phosphate from bicarbonate
Step 1 of 1: carbamoyl-phosphate synthase (glutamine-hydrolyzing) (EC 6.3.5.5). Genes: carA (H2509_12190, A0A839AG97)
  hydrogencarbonate + L-glutamine + 2 ATP + H2O = carbamoyl phosphate + L-glutamate + 2 ADP + phosphate + 2 H(+) [RHEA:18633]
  L-glutamine + H2O = L-glutamate + NH4(+) [RHEA:15889]
Step 1 of 1: carbamoyl-phosphate synthase (glutamine-hydrolyzing) (EC 6.3.5.5); carbamoyl-phosphate synthase (ammonia) (EC 6.3.4.16). Genes: carB (H2509_12210, A0A839AFL8)
  hydrogencarbonate + L-glutamine + 2 ATP + H2O = carbamoyl phosphate + L-glutamate + 2 ADP + phosphate + 2 H(+) [RHEA:18633]
  hydrogencarbonate + NH4(+) + 2 ATP = carbamoyl phosphate + 2 ADP + phosphate + 2 H(+) [RHEA:18029]

Sub-pathway: L-arginine from L-ornithine and carbamoyl phosphate
Step 2 of 3: argininosuccinate synthase (EC 6.3.4.5). Genes: argG (H2509_16155, A0A839AIB4)
  L-citrulline + L-aspartate + ATP = 2-(N(omega)-L-arginino)succinate + AMP + diphosphate + H(+) [RHEA:10932]
Step 3 of 3: argininosuccinate lyase (EC 4.3.2.1). Genes: argH (H2509_17610, A0A839AIU6)
  2-(N(omega)-L-arginino)succinate = fumarate + L-arginine [RHEA:24020]
